COX7A1: predicted functional interactions
Reactome functional interaction network. Organism: Homo sapiens.

- COX7A1 has a predicted functional interaction (classifier score) with CYC1 (0.89), NDUFA1 (0.90), NDUFA10 (0.89), NDUFA12 (0.89), NDUFA5 (0.89), NDUFA6 (0.89), NDUFA7 (0.89), NDUFA8 (0.89), NDUFA9 (0.89), NDUFB1 (0.90), NDUFB10 (0.92), NDUFB3 (0.89), NDUFB6 (0.89), NDUFB7 (0.90), NDUFB8 (0.90), NDUFB9 (0.89), NDUFC1 (0.89), NDUFC2 (0.90), NDUFS1 (0.89), NDUFS2 (0.89), NDUFS3 (0.89), NDUFS4 (0.92), NDUFS5 (0.89), NDUFS6 (0.90), NDUFS8 (0.90), NDUFV1 (0.89), NDUFV2 (0.89), UQCR10 (0.94), UQCR11 (0.95), UQCRB (0.89), UQCRC1 (0.89), UQCRC2 (0.89), UQCRFS1 (0.94).